Pathway: Nitrotoluene degradation - Desulfomarina profundi
KEGG pathway dbk00633
Organism: Desulfomarina profundi (Prokaryotes > Bacteria > Thermodesulfobacteriota > Desulfomarina)
Genes are placed on KEGG's reference pathway by orthology. The organism may not use every step.
Class: Metabolism > Xenobiotics biodegradation and metabolism

## Reactions
* 2,4-Diamino-6-nitrotoluene <=> 2,4-Diamino-6-hydroxylaminotoluene (R08034, EC 1.12.99.6, 1.2.7.1, 1.2.7.4). Catalysed by pyruvate ferredoxin oxidoreductase alpha subunit: porA_1 (DGMP_04070), porA_2 (DGMP_23550); pyruvate ferredoxin oxidoreductase beta subunit: DGMP_04080, DGMP_23560; pyruvate ferredoxin oxidoreductase delta subunit: DGMP_23540; pyruvate ferredoxin oxidoreductase gamma subunit: DGMP_04050; 2-oxoisovalerate/pyruvate ferredoxin oxidoreductase gamma subunit: DGMP_23530; anaerobic carbon-monoxide dehydrogenase catalytic subunit: cooS_1 (DGMP_17830), cooS_2 (DGMP_17900); hydrogenase large subunit: hybL (DGMP_36550); hydrogenase small subunit: hybS (DGMP_36560).
* 2,4-Diamino-6-hydroxylaminotoluene <=> 2,4,6-Triaminotoluene (R08035, EC 1.8.1.22). Catalysed by dissimilatory sulfite reductase alpha subunit: dsvA (DGMP_00400); dissimilatory sulfite reductase beta subunit: DGMP_00410.

## Compounds on the reference map, across all species
4-Cresol; (S)-Methylmalonate semialdehyde; 2,4-Dinitrotoluene; 2,4-Diaminotoluene; Trinitrotoluene; 4-Hydroxylamino-2,6-dinitrotoluene; 2-Hydroxylamino-4,6-dinitrotoluene; 4-Amino-2,6-dinitrotoluene; 2-Amino-4,6-dinitrotoluene; 2,4-Diamino-6-nitrotoluene; 2,6-Diamino-4-nitrotoluene; 2-Amino-4-nitrotoluene; 2,4-Diamino-6-hydroxylaminotoluene; 2,4,6-Triaminotoluene; 2,4,6-Trihydroxytoluene; 2,4-Dihydroxylamino-6-nitrotoluene; 4-Amino-2-hydroxylamino-6-nitrotoluene; 4,4',6,6'-Tetranitro-2,2'-azoxytoluene; 2,4',6,6'-Tetranitro-2',4-azoxytoluene; 2,2',6,6'-Tetranitro-4,4'-azoxytoluene; 2-Amino-5-hydroxyl-4-hydroxylamino-6-nitrotoluene; 4-Acetamido-2-amino-6-nitrotoluene; 4-Methyl-5-nitrocatechol; 2-Hydroxy-5-methylquinone; 2,4,5-Trihydroxytoluene; cis,cis-2,4-Dihydroxy-5-methyl-6-oxo-2,4-hexadienoate; 4-Amino-2-nitrotoluene

## Related pathways
* Valine, leucine and isoleucine degradation
